Organism: Brucella abortus 2308. Proteins placed by automatic annotation (unreviewed entries).

Other members. Genes: BAB1_0375 (Q2YPJ9)

Pathway: urate degradation (purine metabolism) in Brucella abortus 2308.
